L-valine degradation in Citrus x clementina

Class: Amino-acid degradation. Proteins placed by automatic annotation (unreviewed entries).

Member: 3-hydroxyisobutyrate dehydrogenase (EC 1.1.1.31). Genes: CICLE_v10015754mg (V4U849)
  3-hydroxy-2-methylpropanoate + NAD(+) = 2-methyl-3-oxopropanoate + NADH + H(+) [RHEA:17681]
